Carbohydrate-active enzymes of one genome, by CAZy family (locus or protein name [GenBank protein]).
Glycoside Hydrolases (GH) in 46 proteins; GlycosylTransferases (GT) in 42 proteins; Carbohydrate Esterases (CE) in 5 proteins; Carbohydrate-Binding Modules (CBM) in 9 proteins

GH1 (3): HO394_14245 (AscB) [QJZ17500.1]; HO394_15190 (BglA) [QJZ17671.1]; HO394_19360 (BglB) [QJZ18451.1]
GH2 (3): HO394_08775 (UidA) [QJZ16516.1]; HO394_06790 (LacZ) [QJZ16166.1]; HO394_16085 (EbgA) [QJZ17834.1]
GH3 (2): HO394_05905 (NagZ) [QJZ16010.1]; HO394_11375 (BglX) [QJZ16980.1]
GH4 (2): HO394_09370 (CelF) [QJZ16627.1]; HO394_21325 (MelA) [QJZ18791.1]
GH8 (1): HO394_18360 (BcsZ) [QJZ18261.1]
GH13 (4): HO394_10355 (AmyA) [QJZ16811.1]; HO394_18570 (MalS) [QJZ18301.1]; HO394_21945 (TreC) [QJZ18905.1]; HO394_07170 (YcjM) [QJZ16234.1]
GH23 (4): HO394_15510 (MltC) [QJZ19129.1]; HO394_13470 (MltF) [QJZ17371.1]; HO394_06240 (EmtA) [QJZ16073.1]; HO394_22505 (SltY) [QJZ19001.1]
GH23+CBM50+CBM50 (1): HO394_00950 (MltD) [QJZ15118.1]
GH24 (4): HO394_06715 [QJZ16152.1]; HO394_02565 (RrrD) [QJZ15400.1]; HO394_08435 [QJZ16456.1]; HO394_03095 (RrrD) [QJZ15499.1]
GH25 (1): HO394_11225 [QJZ16953.1]
GH31 (2): HO394_19015 (YicI) [QJZ18388.1]; HO394_20135 (YihQ) [QJZ18582.1]
GH37 (2): HO394_06260 (TreA) [QJZ16077.1]; HO394_18300 (TreF) [QJZ18249.1]
GH38 (1): HO394_03985 (MngB) [QJZ15656.1]
GH43+CBM91 (1): HO394_01280 [QJZ15169.1]
GH63 (1): HO394_16105 (YgjK) [QJZ17838.1]
GH65 (1): HO394_07205 (YcjT) [QJZ16241.1]
GH73 (1): HO394_05780 (FlgJ) [QJZ15985.1]
GH77 (1): HO394_17780 (MalQ) [QJZ18151.1]
GH102 (1): HO394_14745 (MltA) [QJZ17595.1]
GH103 (1): HO394_14170 (MltB) [QJZ17487.1]
GH186 (2): HO394_05620 (MdoG) [QJZ19046.1]; HO394_07750 (OpgD) [QJZ16335.1]
GHnc (3): HO394_18565 [QJZ18300.1]; HO394_14965 [QJZ17632.1]; HO394_05855 (YceG) [QJZ16000.1]
GT2 (8): HO394_18370 (BcsA) [QJZ18263.1]; HO394_05625 (MdoH) [QJZ15954.1]; HO394_10990 (WcaE) [QJZ16914.1]; HO394_11010 (WcaA) [QJZ16918.1]; HO394_12395 [QJZ17170.1]; HO394_05475 (PgaC) [QJZ15932.1]; HO394_01595 [QJZ15220.1]; HO394_18810 (WaaH) [QJZ18348.1]
GT4 (5): HO394_18875 (WaaB) [QJZ18361.1]; HO394_10965 (WcaI) [QJZ16909.1]; HO394_10875 [QJZ16892.1]; HO394_10935 (WcaL) [QJZ16903.1]; HO394_18890 (RfaG) [QJZ18364.1]
GT5 (1): HO394_17840 (GlgA) [QJZ18162.1]
GT8 (2): HO394_18865 (RfaJ) [QJZ18359.1]; HO394_18870 (WaaO) [QJZ18360.1]
GT9 (4): HO394_18895 (RfaQ) [QJZ18365.1]; HO394_18840 (RfaC) [QJZ18354.1]; HO394_18850 [QJZ18356.1]; HO394_18835 (RfaF) [QJZ18353.1]
GT19 (1): HO394_00800 (LpxB) [QJZ15095.1]
GT20 (1): HO394_10195 (OtsA) [QJZ16783.1]
GT26 (1): HO394_19730 (RffM) [QJZ18513.1]
GT28 (1): HO394_00340 (MurG) [QJZ15008.1]
GT30 (1): HO394_18900 (WaaA) [QJZ18366.1]
GT35 (2): HO394_17835 (GlgP) [QJZ18161.1]; HO394_17785 (MalP) [QJZ18152.1]
GT51 (4): HO394_00625 (MrcB) [QJZ15064.1]; HO394_16735 (MtgA) [QJZ17956.1]; HO394_13275 (PbpC) [QJZ17332.1]; HO394_17670 (MrcA) [QJZ18131.1]
GT56 (1): HO394_19720 (RffT) [QJZ18511.1]
GT73 (1): HO394_18855 (WaaZ) [QJZ18357.1]
GT113 (1): HO394_10885 (WbbI) [QJZ19101.1]
GT119 (3): HO394_02970 (MrdB) [QJZ15476.1]; HO394_03500 (MrdB) [QJZ15575.1]; HO394_00335 (FtsW) [QJZ15007.1]
GT120 (1): HO394_19725 (WzyE) [QJZ18512.1]
GT121 (1): HO394_18845 (WaaL) [QJZ18355.1]
GT131 (1): HO394_10890 (WzY) [QJZ16894.1]
GTnc (2): HO394_11000 (WcaC) [QJZ16916.1]; HO394_02640 (NrfB) [QJZ15412.1]
CE4+GH153 (1): HO394_05480 (PgaB) [QJZ15933.1]
CE8 (1): HO394_04205 [QJZ15690.1]
CE9 (1): HO394_03695 (NagA) [QJZ15605.1]
CE11 (1): HO394_00370 (LpxC) [QJZ15014.1]
CEnc (1): HO394_09365 (ChbG) [QJZ16626.1]
CBM34+GH13 (1): HO394_01790 (MalZ) [QJZ15254.1]
CBM48+GH13 (2): HO394_17850 (GlgX) [QJZ18164.1]; HO394_17855 (GlgB) [QJZ18165.1]
CBM50 (4): HO394_09995 (MepM) [QJZ16746.1]; HO394_13980 (KbP) [QJZ17458.1]; HO394_14380 (NlpD) [QJZ17527.1]; HO394_15005 [QJZ17635.1]

Together, these records describe Escherichia coli NEB10-beta.